Organism: Sus scrofa

Ligands in cell-cell communication lists:
- IGHM: listed by ConnectomeDB2025; inferred from the human pair; PMID 10917520

Receptor: FCER1A